A KEGG organism pathway
Organism: Cytobacillus solani (Prokaryotes > Bacteria > Bacilli > Cytobacillus)
The steps and any description are KEGG's general ones. This genome's genes are matched to them by orthology.
Only part of this genome's gene assignments is listed here.

[Reaction sequence 1]
1) Phosphoenolpyruvate + D-Erythrose 4-phosphate => 2-Dehydro-3-deoxy-D-arabino-heptonate 7-phosphate. Phosphoenolpyruvate + D-Erythrose 4-phosphate + H2O <=> 2-Dehydro-3-deoxy-D-arabino-heptonate 7-phosphate + Orthophosphate (R01826, EC 2.5.1.54). Catalysed by 3-deoxy-7-phosphoheptulonate synthase / chorismate mutase: LIS82_21145.
2) 2-Dehydro-3-deoxy-D-arabino-heptonate 7-phosphate => 3-Dehydroquinate. 2-Dehydro-3-deoxy-D-arabino-heptonate 7-phosphate <=> 3-Dehydroquinate + Orthophosphate (R03083, EC 4.2.3.4). Catalysed by 3-dehydroquinate synthase: aroB (LIS82_18175).
3) 3-Dehydroquinate <=> 3-Dehydroshikimate. 3-Dehydroquinate <=> 3-Dehydroshikimate + H2O (R03084, EC 4.2.1.10). Catalysed by 3-dehydroquinate dehydratase II: aroQ (LIS82_19105).
4) 3-Dehydroshikimate <=> Shikimate. Shikimate + NADP+ <=> 3-Dehydroshikimate + NADPH + H+ (R02413, EC 1.1.1.25). Catalysed by shikimate dehydrogenase: aroE (LIS82_19785).
5) Shikimate => Shikimate 3-phosphate. ATP + Shikimate <=> ADP + Shikimate 3-phosphate (R02412, EC 2.7.1.71). Catalysed by shikimate kinase: LIS82_19210.
6) Shikimate 3-phosphate <=> 5-O-(1-Carboxyvinyl)-3-phosphoshikimate. Phosphoenolpyruvate + Shikimate 3-phosphate <=> Orthophosphate + 5-O-(1-Carboxyvinyl)-3-phosphoshikimate (R03460, EC 2.5.1.19). Catalysed by 3-phosphoshikimate 1-carboxyvinyltransferase: aroA (LIS82_18155).
7) 5-O-(1-Carboxyvinyl)-3-phosphoshikimate => Chorismate. 5-O-(1-Carboxyvinyl)-3-phosphoshikimate <=> Chorismate + Orthophosphate (R01714, EC 4.2.3.5). Catalysed by chorismate synthase: aroC (LIS82_18180).

[Reaction sequence 2]
1) Chorismate => Anthranilate. Chorismate + Ammonia <=> Anthranilate + Pyruvate + H2O (R00985, EC 4.1.3.27). Catalysed by anthranilate synthase component I: trpE (LIS82_16685); anthranilate synthase component II: LIS82_16680. Alternatively: Chorismate + L-Glutamine <=> Anthranilate + Pyruvate + L-Glutamate (R00986, EC 4.1.3.27). Catalysed by anthranilate synthase component I: trpE; anthranilate synthase component II: LIS82_16680.
2) Anthranilate <=> N-(5-Phospho-D-ribosyl)anthranilate. N-(5-Phospho-D-ribosyl)anthranilate + Diphosphate <=> Anthranilate + 5-Phospho-alpha-D-ribose 1-diphosphate (R01073, EC 2.4.2.18). Catalysed by anthranilate phosphoribosyltransferase: trpD (LIS82_16675).
3) N-(5-Phospho-D-ribosyl)anthranilate <=> 1-(2-Carboxyphenylamino)-1-deoxy-D-ribulose 5-phosphate (R03509, EC 5.3.1.24). Catalysed by phosphoribosylanthranilate isomerase: LIS82_16665.
4) 1-(2-Carboxyphenylamino)-1-deoxy-D-ribulose 5-phosphate <=> Indoleglycerol phosphate. 1-(2-Carboxyphenylamino)-1-deoxy-D-ribulose 5-phosphate <=> Indoleglycerol phosphate + CO2 + H2O (R03508, EC 4.1.1.48). Catalysed by indole-3-glycerol phosphate synthase: trpC (LIS82_16670).
5) Indoleglycerol phosphate <=> L-Tryptophan. L-Serine + Indoleglycerol phosphate <=> L-Tryptophan + D-Glyceraldehyde 3-phosphate + H2O (R02722, EC 4.2.1.20). Catalysed by tryptophan synthase alpha chain: trpA (LIS82_16655); tryptophan synthase beta chain: trpB (LIS82_16660).

[Reaction sequence 3]
1) Chorismate <=> Prephenate (R01715, EC 5.4.99.5). Catalysed by chorismate mutase: aroH (LIS82_18170); chorismate mutase: LIS82_20170; 3-deoxy-7-phosphoheptulonate synthase / chorismate mutase: LIS82_21145.
2) Prephenate => Phenylpyruvate. Prephenate <=> Phenylpyruvate + H2O + CO2 (R01373, EC 4.2.1.51). Catalysed by prephenate dehydratase: pheA (LIS82_20165).
3) Phenylpyruvate <=> L-Phenylalanine. L-Phenylalanine + 2-Oxoglutarate <=> Phenylpyruvate + L-Glutamate (R00694, EC 2.6.1.1, 2.6.1.9). Catalysed by aspartate aminotransferase: LIS82_18030; histidinol-phosphate aminotransferase: hisC (LIS82_12755), hisC (LIS82_18165).

[Reaction sequence 4]
1) Chorismate <=> Prephenate. Reaction R01715 (aroH, LIS82_20170, LIS82_21145), as in step 1 of reaction sequence 3.
2) Prephenate <=> 3-(4-Hydroxyphenyl)pyruvate. Prephenate + NAD+ <=> 3-(4-Hydroxyphenyl)pyruvate + CO2 + NADH + H+ (R01728, EC 1.3.1.12). Catalysed by prephenate dehydrogenase: LIS82_18160.
3) 3-(4-Hydroxyphenyl)pyruvate <=> L-Tyrosine. L-Tyrosine + 2-Oxoglutarate <=> 3-(4-Hydroxyphenyl)pyruvate + L-Glutamate (R00734, EC 2.6.1.1, 2.6.1.9). Catalysed by aspartate aminotransferase: LIS82_18030; histidinol-phosphate aminotransferase: hisC.

[Further reactions]
L-Arogenate => L-Phenylalanine. L-Arogenate <=> L-Phenylalanine + H2O + CO2 (R00691, EC 4.2.1.51). Catalysed by prephenate dehydratase: pheA.
Indoleglycerol phosphate <=> Indole. Indoleglycerol phosphate <=> Indole + D-Glyceraldehyde 3-phosphate (R02340, EC 4.2.1.20). Catalysed by tryptophan synthase alpha chain: trpA; tryptophan synthase beta chain: trpB.
Indole => L-Tryptophan. L-Serine + Indole <=> L-Tryptophan + H2O (R00674, EC 4.2.1.20). Catalysed by tryptophan synthase alpha chain: trpA; tryptophan synthase beta chain: trpB.
L-Phenylalanine <=> Phenylpyruvate. L-Phenylalanine + H2O + NAD+ <=> Phenylpyruvate + Ammonia + NADH + H+ (R00688, EC 1.4.1.20). Catalysed by phenylalanine dehydrogenase: LIS82_12725.
3-(4-Hydroxyphenyl)pyruvate <=> L-Tyrosine. L-Tyrosine + H2O + NAD+ <=> 3-(4-Hydroxyphenyl)pyruvate + Ammonia + NADH + H+ (R09830, EC 1.4.1.20). Catalysed by phenylalanine dehydrogenase: LIS82_12725.

The pathway described above: Phenylalanine, tyrosine and tryptophan biosynthesis - Cytobacillus solani
KEGG pathway csoa00400
Class: Metabolism > Amino acid metabolism

[Modules complete in this genome]
Shikimate pathway, phosphoenolpyruvate + erythrose-4P => chorismate (M00022)
Tryptophan biosynthesis, chorismate => tryptophan (M00023)
